Ubiquitin mediated proteolysis - Pygoscelis adeliae (Adelie penguin)
KEGG pathway padl04120
Organism: Pygoscelis adeliae (Adelie penguin) (Eukaryotes > Animals > Birds > other Neoaves)
The steps and any description are KEGG's general ones. This genome's genes are matched to them by orthology.
Only part of this genome's gene assignments is listed here.
Class: Genetic Information Processing > Folding, sorting and degradation

Protein ubiquitination plays an important role in eukaryotic cellular processes. It mainly functions as a signal for 26S proteasome dependent protein degradation. The addition of ubiquitin to proteins being degraded is performed by a reaction cascade consisting of three enzymes, named E1 (ubiquitin activating enzyme), E2 (ubiquitin conjugating enzyme), and E3 (ubiquitin ligase). Each E3 has specificity to its substrate, or proteins to be targeted by ubiquitination. Many E3s are discovered in eukaryotes and they are classified into four types: HECT type, U-box type, single RING-finger type, and multi-subunit RING-finger type. Multi-subunit RING-finger E3s are exemplified by cullin-Rbx E3s and APC/C. They consist of a RING-finger-containing subunit (RBX1 or RBX2) that functions to bind E2s, a scaffold-like cullin molecule, adaptor proteins, and a target recognizing subunit that binds substrates.

Genes:
- UBE2R2 (103923268): ubiquitin-conjugating enzyme E2 R2 [K02207; EC 2.3.2.23]
- CDC34 (103923472): ubiquitin-conjugating enzyme E2 R1 [K02207; EC 2.3.2.23]
- RPS27A (103913174): ubiquitin-40S ribosomal protein S27a [K02977]
- SKP1 (103915789): S-phase kinase-associated protein 1 [K03094]
- TRAF6 (103921676): TNF receptor-associated factor 6 [K03175; EC 2.3.2.27]
- CUL1 (103916089): cullin 1 [K03347]
- ANAPC1 (103913180): anaphase-promoting complex subunit 1 [K03348]
- ANAPC2 (103918955): anaphase-promoting complex subunit 2 [K03349]
- CDC27 (103913878): LOW QUALITY PROTEIN: cell division cycle protein 27 homolog [K03350]
- ANAPC4 (103913395): anaphase-promoting complex subunit 4 [K03351]
- ANAPC5 (103914526): anaphase-promoting complex subunit 5 [K03352]
- CDC16 (103918885): cell division cycle protein 16 homolog [K03353]
- ANAPC7 (103914554): anaphase-promoting complex subunit 7 [K03354]
- CDC23 (103923176): anaphase-promoting complex subunit 8 [K03355]
- ANAPC10 (103920889): anaphase-promoting complex subunit 10 [K03357]
- BTRC (103916272): F-box and WD-40 domain protein 1/11 [K03362]
- FBXW11 (103921960): F-box and WD-40 domain protein 1/11 [K03362]
- CDC20 (103925227): cell division cycle 20, cofactor of APC complex [K03363]
- FZR1 (103916060): cell division cycle 20-like protein 1, cofactor of APC complex [K03364]
- RBX1 (103915729): E3 ubiquitin-protein ligase RBX1 [K03868; EC 2.3.2.32]
- CUL3 (103917855): cullin 3 [K03869]
- CUL2 (103918250): cullin 2 [K03870]
- VHL (103913610): von Hippel-Lindau disease tumor supressor [K03871]
- ELOC (103926190): elongin-C [K03872]
- ELOB (103913824): elongin-B [K03873]
- SKP2 (103921478): F-box and leucine-rich repeat protein 1 (S-phase kinase-associated protein 2) [K03875]
- MAP3K1 (103919424): mitogen-activated protein kinase kinase kinase 1 [K04416; EC 2.7.11.25]
- SIAH1 (103913755): E3 ubiquitin-protein ligase SIAH1 [K04506; EC 2.3.2.27]
- UBE2L3 (103922588): ubiquitin-conjugating enzyme E2 L3 [K04552; EC 2.3.2.23]
- UBE2J2 (103917951): ubiquitin-conjugating enzyme E2 J2 [K04554; EC 2.3.2.23]
- UBE2G2 (103913686): ubiquitin-conjugating enzyme E2 G2 isoform X1 [K04555; EC 2.3.2.23]
- PRKN (103914151): E3 ubiquitin-protein ligase parkin [K04556; EC 2.3.2.31]
- UBE2K (103924009): ubiquitin-conjugating enzyme E2 K isoform X1 [K04649; EC 2.3.2.23]
- SMURF1 (103914169): E3 ubiquitin-protein ligase SMURF1 [K04678; EC 2.3.2.26]
- SMURF2 (103916653): E3 ubiquitin-protein ligase SMURF2 [K04678; EC 2.3.2.26]
- SOCS1 (103917566): suppressor of cytokine signaling 1 [K04694]
- PIAS1 (103914746): E3 SUMO-protein ligase PIAS1 [K04706; EC 2.3.2.-]
- CBL (103921583): LOW QUALITY PROTEIN: E3 ubiquitin-protein ligase CBL [K04707; EC 2.3.2.27]
- XIAP (103922595): E3 ubiquitin-protein ligase XIAP isoform X1 [K04725; EC 2.3.2.27]
- WWP2 (103918780): NEDD4-like E3 ubiquitin-protein ligase WWP2 [K05630; EC 2.3.2.26]
- ITCH (103912391): E3 ubiquitin-protein ligase Itchy homolog isoform X1 [K05632; EC 2.3.2.26]
- WWP1 (103924064): NEDD4-like E3 ubiquitin-protein ligase WWP1 isoform X1 [K05633; EC 2.3.2.26]
- MDM2 (103919957): E3 ubiquitin-protein ligase Mdm2 isoform X1 [K06643; EC 2.3.2.27]
- UBE2D1 (103918457): ubiquitin-conjugating enzyme E2 D1 isoform X1 [K06689; EC 2.3.2.23]
- UBE2D3 (103919522): ubiquitin-conjugating enzyme E2 D3 isoform X1 [K06689; EC 2.3.2.23]
- 103921593: LOW QUALITY PROTEIN: ubiquitin-conjugating enzyme E2 D2-like [K06689; EC 2.3.2.23]
- RHOBTB2 (103913110): Rho-related BTB domain-containing protein 1/2 [K07868]
- RHOBTB1 (103918505): Rho-related BTB domain-containing protein 1/2 [K07868]
- MID1 (103924801): E3 ubiquitin-protein ligase Midline-1 [K08285; EC 2.3.2.27]
- UBB (103920796): polyubiquitin-B [K08770]
- 103922051: protein PML-like [K10054; EC 2.3.2.-]
- PML (103922053): protein PML [K10054; EC 2.3.2.-]
- FBXO2 (103917985): F-box protein 2 [K10099]
- DDB2 (103921706): DNA damage-binding protein 2 [K10140]
- COP1 (103913376): E3 ubiquitin-protein ligase RFWD2 [K10143; EC 2.3.2.27]
- RCHY1 (103913864): RING finger and CHY zinc finger domain-containing protein 1 [K10144; EC 2.3.2.27]
- FBXW7 (103921765): LOW QUALITY PROTEIN: F-box/WD repeat-containing protein 7 [K10260]
- 103924868: F-box/WD repeat-containing protein 7-like isoform X1 [K10260]
- FBXW8 (103913680): F-box and WD-40 domain protein 8 [K10264]
- FBXO4 (103917466): F-box protein 4 [K10291]
- 103915505: kelch-like protein 9/13 [K10447]
- KLHL13 (103923357): kelch-like protein 9/13 [K10447]
- ERCC8 (103918747): DNA excision repair protein ERCC-8 [K10570]
- DET1 (103926323): de-etiolated-1 [K10571]
- UBE2A (103923024): ubiquitin-conjugating enzyme E2 A [K10573; EC 2.3.2.23]
- UBE2B (103915788): ubiquitin-conjugating enzyme E2 B [K10574; EC 2.3.2.23]
- UBE2G1 (103912906): ubiquitin-conjugating enzyme E2 G1 [K10575; EC 2.3.2.23]
- UBE2H (103922802): ubiquitin-conjugating enzyme E2 H [K10576; EC 2.3.2.23]
- UBE2I (103913923): ubiquitin-conjugating enzyme E2 I [K10577]
- UBE2J1 (103924555): ubiquitin-conjugating enzyme E2 J1 [K10578; EC 2.3.2.23]
- UBE2N (103914675): ubiquitin-conjugating enzyme E2 N [K10580; EC 2.3.2.23]
- UBE2O (103921008): E2/E3 hybrid ubiquitin-protein ligase UBE2O [K10581; EC 2.3.2.24]
- UBE2QL1 (103915157): ubiquitin-conjugating enzyme E2Q-like protein 1 [K10582; EC 2.3.2.23]
- UBE2Q1 (103920519): ubiquitin-conjugating enzyme E2 Q1 [K10582; EC 2.3.2.23]
- UBE2Q2 (103922002): ubiquitin-conjugating enzyme E2 Q2 [K10582; EC 2.3.2.23]
- UBE2Z (103922066): ubiquitin-conjugating enzyme E2 Z [K10585; EC 2.3.2.23]
- BIRC6 (103922846): baculoviral IAP repeat-containing protein 6 [K10586; EC 2.3.2.23]
- UBE3A (103916631): ubiquitin-protein ligase E3A isoform X1 [K10587; EC 2.3.2.26]
- UBE3B (103925651): ubiquitin-protein ligase E3B [K10588; EC 2.3.2.26]
- UBE3C (103921855): ubiquitin-protein ligase E3C [K10589; EC 2.3.2.26]
- TRIP12 (103917872): E3 ubiquitin-protein ligase TRIP12 isoform X1 [K10590; EC 2.3.2.26]
- NEDD4 (103916437): E3 ubiquitin-protein ligase NEDD4 [K10591; EC 2.3.2.26]
- UBR5 (103916134): E3 ubiquitin-protein ligase UBR5 [K10593; EC 2.3.2.26]
- HERC1 (103922029): LOW QUALITY PROTEIN: probable E3 ubiquitin-protein ligase HERC1 [K10594; EC 2.3.2.26]
- 103923044: LOW QUALITY PROTEIN: E3 ubiquitin-protein ligase HERC2 [K10595; EC 2.3.2.26]
- UBE4A (103916552): ubiquitin conjugation factor E4 A [K10596; EC 2.3.2.27]
- UBE4B (103918036): ubiquitin conjugation factor E4 B [K10597; EC 2.3.2.27]
- PPIL2 (103912476): peptidyl-prolyl cis-trans isomerase-like 2 [K10598; EC 5.2.1.8]
- UBOX5 (103923495): U-box domain-containing protein 5 [K10600; EC 2.3.2.27]
- NHLRC1 (103919049): E3 ubiquitin-protein ligase NHLRC1 [K10602; EC 2.3.2.27]
- MGRN1 (103917533): E3 ubiquitin-protein ligase MGRN1 isoform X1 [K10604; EC 2.3.2.27]
- BRCA1 (103919153): breast cancer type 1 susceptibility protein [K10605; EC 2.3.2.27]
- FANCL (103913171): E3 ubiquitin-protein ligase FANCL [K10606; EC 2.3.2.27]
- TRIM32 (103912879): E3 ubiquitin-protein ligase TRIM32 [K10607; EC 2.3.2.27]
- TRIM37 (103916761): E3 ubiquitin-protein ligase TRIM37 [K10608; EC 2.3.2.27]
- CUL4A (103918891): cullin 4 [K10609]
- CUL4B (103922659): cullin 4 [K10609]
- DDB1 (103922975): DNA damage-binding protein 1 [K10610]
- RNF7 (103917914): RING-box protein 2 [K10611]
- CUL5 (103926403): cullin 5 [K10612]
- 103921753: probable E3 ubiquitin-protein ligase HERC3 [K10614; EC 2.3.2.26]
- HERC4 (103918489): probable E3 ubiquitin-protein ligase HERC4 isoform X1 [K10615; EC 2.3.2.26]
- UBA2 (103913769): SUMO-activating enzyme subunit 2 [K10685; EC 6.2.1.45]
- UBA3 (103921789): NEDD8-activating enzyme E1 catalytic subunit [K10686; EC 6.2.1.64]
- UBE2F (103921638): NEDD8-conjugating enzyme UBE2F isoform X1 [K10687; EC 2.3.2.34]
- UBE2W (103926191): ubiquitin-conjugating enzyme E2 W [K10688; EC 2.3.2.23, 2.3.2.25]
- UBA6 (103923446): ubiquitin-like modifier-activating enzyme 6 isoform X1 [K10699; EC 6.2.1.45]
- ANAPC13 (103916917): anaphase-promoting complex subunit 13 [K12456]
- NEDD4L (103916109): E3 ubiquitin-protein ligase NEDD4-like isoform X1 [K13305; EC 2.3.2.26]
- BIRC2 (103918923): baculoviral IAP repeat-containing protein 2 [K16060]
- BIRC7 (103919316): baculoviral IAP repeat-containing protein 7 [K16061]
- PIAS2 (103916024): E3 SUMO-protein ligase PIAS2 [K16063; EC 2.3.2.-]
- PIAS4 (103916344): E3 SUMO-protein ligase PIAS4 [K16065; EC 2.3.2.27]
- UBE2E1 (103917086): ubiquitin-conjugating enzyme E2 E1 [K20217; EC 2.3.2.23]
- 103917088: ubiquitin-conjugating enzyme E2 E2 [K20217; EC 2.3.2.23]
- UBE2E3 (103923849): ubiquitin-conjugating enzyme E2 E3 isoform X1 [K20217; EC 2.3.2.23]
- CBLB (103914685): LOW QUALITY PROTEIN: E3 ubiquitin-protein ligase CBL-B [K22517; EC 2.3.2.27]
- ANAPC16 (103918466): anaphase-promoting complex subunit 16 [K25229]
